Organism: Saccharomycodes ludwigii. Proteins placed by automatic annotation (unreviewed entries).

Sub-pathway: (S)-dihydroorotate from bicarbonate
Step 2 of 3: aspartate carbamoyltransferase (EC 2.1.3.2); carbamoyl-phosphate synthase (glutamine-hydrolyzing) (EC 6.3.5.5); carbamoyl-phosphate synthase (ammonia) (EC 6.3.4.16); glutaminase (EC 3.5.1.2). Genes: SCODWIG_00507 (A0A376B232)
  carbamoyl phosphate + L-aspartate = N-carbamoyl-L-aspartate + phosphate + H(+) [RHEA:20013]
  hydrogencarbonate + L-glutamine + 2 ATP + H2O = carbamoyl phosphate + L-glutamate + 2 ADP + phosphate + 2 H(+) [RHEA:18633]
  hydrogencarbonate + NH4(+) + 2 ATP = carbamoyl phosphate + 2 ADP + phosphate + 2 H(+) [RHEA:18029]
  L-glutamine + H2O = L-glutamate + NH4(+) [RHEA:15889]

Sub-pathway: orotate from (S)-dihydroorotate (quinone route)
Step 1 of 1: dihydroorotate dehydrogenase (quinone) (EC 1.3.5.2). Genes: SCODWIG_02476 (A0A376B7Q7)
  (S)-dihydroorotate + a quinone = orotate + a quinol [RHEA:30187]

Sub-pathway: UMP from orotate
Step 2 of 2: orotidine-5'-phosphate decarboxylase (EC 4.1.1.23). Genes: SCODWIG_00153 (A0A376B174)
  orotidine 5'-phosphate + H(+) = UMP + CO2 [RHEA:11596]

Not placed at a step:
Other members. Genes: SCODWIG_00672 (A0A376B2N5), SCODWIG_01127 (A0A376B3V6)

Pathway: UMP biosynthesis via de novo pathway (pyrimidine metabolism) in Saccharomycodes ludwigii.
